Organism: Cucumis sativus L.
Source: MapMan bin assignment (PLAZA 5.0)

Genes assigned to this bin (1):
- CsaV3_7G033610

MapMan bin: Solute transport > primary active transport > VHP PPase family > proton-translocating pyrophosphatase (VHP2)
Identifier: 24.1.4.2
Parent bin: Solute transport > primary active transport > VHP PPase family
